Regulon: LOC_Os02g03960 targets (part 2 of 2)
Species: Oryza sativa Japonica Group
Database: PlantRegMap

Genes with the motif in their promoter, continued:
LOC_Os03g21020, LOC_Os10g38460, LOC_Os02g38110, LOC_Os03g02740, LOC_Os01g47480, LOC_Os10g28580, LOC_Os01g14390, LOC_Os01g39370, LOC_Os11g05950, LOC_Os03g37170, LOC_Os02g48590, LOC_Os10g33230, LOC_Os10g20500, LOC_Os06g05300, LOC_Os07g40780, LOC_Os09g27980, LOC_Os05g12080, LOC_Os07g15590, LOC_Os11g08880, LOC_Os02g54110, LOC_Os12g42590, LOC_Os08g30500, LOC_Os07g43770, LOC_Os06g10010, LOC_Os12g18800,
LOC_Os01g53850, LOC_Os03g30550, LOC_Os01g44270, LOC_Os05g46360, LOC_Os07g49170, LOC_Os05g18540, LOC_Os04g32610, LOC_Os12g24040, LOC_Os10g03420, LOC_Os03g20070, LOC_Os08g36480, LOC_Os09g16520, LOC_Os12g40115, LOC_Os08g11640, LOC_Os03g31446, LOC_Os08g10620, LOC_Os10g34520, LOC_Os06g20354, LOC_Os03g21980, LOC_Os09g23670, LOC_Os05g49030, LOC_Os02g30219, LOC_Os02g33380, LOC_Os08g37590, LOC_Os11g31880,
LOC_Os01g41110, LOC_Os11g03380, CPK23, LOC_Os04g32360, LOC_Os07g43740, LOC_Os10g40900, LOC_Os05g06630, LOC_Os12g09840, LOC_Os09g04440, LOC_Os04g05220, LOC_Os04g54920, LOC_Os02g09359, LOC_Os12g40220, LOC_Os10g40300, LOC_Os09g24430, LOC_Os06g42810, LOC_Os01g73810, LOC_Os12g02094, LOC_Os02g32930, LOC_Os03g07500, LOC_Os02g22780, LOC_Os04g22360, LOC_Os06g39480, LOC_Os10g12090, LOC_Os08g32680,
LOC_Os10g05650, LOC_Os02g38250, LOC_Os11g08470, LOC_Os10g22039, LOC_Os02g03710, LOC_Os04g53170, LOC_Os08g40930, LOC_Os10g36950, LOC_Os01g34860, LOC_Os02g58440, LOC_Os06g15750, LOC_Os08g07200, LOC_Os07g22940, LOC_Os03g21050, LOC_Os02g03110, LOC_Os03g63300, LOC_Os10g28690, LOC_Os10g11200, LOC_Os02g51140, LOC_Os07g12530, LOC_Os01g10270, LOC_Os09g14320, LOC_Os12g34510, LOC_Os06g47000, LOC_Os02g29220,
LOC_Os07g42970, LOC_Os05g33740, LOC_Os03g17940, LOC_Os11g01510, LOC_Os11g32260, LOC_Os11g34790, LOC_Os01g09665, LOC_Os12g08740, LOC_Os02g48750, LOC_Os03g57910, LOC_Os11g37910, LOC_Os11g11600, LOC_Os05g11550, LOC_Os12g33770, LOC_Os04g58140, LOC_Os12g28420, LOC_Os11g32369, LOC_Os01g34900, LOC_Os01g05160, LOC_Os06g39310, LOC_Os03g62170, LOC_Os12g40570, LOC_Os05g39000, LOC_Os10g01150, LOC_Os04g47555,
LOC_Os12g20144, LOC_Os08g13469, LOC_Os04g53120, LOC_Os07g40434, LOC_Os02g32630, LOC_Os03g42060, LOC_Os06g20760, LOC_Os04g33140, LOC_Os01g39890, LOC_Os09g14510, LOC_Os05g26830, LOC_Os02g56470, LOC_Os09g01180, LOC_Os06g04195, LOC_Os03g19080, LOC_Os02g51670, LOC_Os07g43540, LOC_Os10g18490, LOC_Os12g01980, LOC_Os10g03090, LOC_Os07g43140, LOC_Os02g38060, LOC_Os06g28560, LOC_Os11g32810, LOC_Os11g42420,
LOC_Os02g18450, LOC_Os12g38000, LOC_Os06g18670, LOC_Os08g16570, LOC_Os12g08770, LOC_Os02g30100, LOC_Os12g15600, LOC_Os01g43980, LOC_Os07g11050, LOC_Os10g36470, LOC_Os11g32410, LOC_Os05g49140, LOC_Os01g51450, LOC_Os01g43200, LOC_Os06g11304, LOC_Os04g41410, LOC_Os11g04420, LOC_Os06g28930, LOC_Os06g51350, LOC_Os02g16290, LOC_Os09g20380, LOC_Os06g17400, LOC_Os04g59100, LOC_Os03g11890, LOC_Os08g06480,
LOC_Os05g32700, LOC_Os01g48720, LOC_Os12g17940, LOC_Os05g41450, LOC_Os06g15240, LOC_Os01g19770, LOC_Os10g05560, LOC_Os04g40750, LOC_Os11g19770, LOC_Os01g08020, LOC_Os07g48190, LOC_Os11g32380, LOC_Os01g38500, LOC_Os06g09570, LOC_Os09g28440, LOC_Os02g26140, LOC_Os02g30480, LOC_Os08g15430, LOC_Os06g42070, LOC_Os06g09020, LOC_Os04g11680, LOC_Os03g63430, LOC_Os05g24160, LOC_Os06g17100, LOC_Os01g57324,
LOC_Os05g30530, LOC_Os08g19140, LOC_Os09g24610, LOC_Os05g25950, LOC_Os10g18150, LOC_Os11g25770, LOC_Os03g18580, LOC_Os06g30140, LOC_Os11g22550, LOC_Os06g10320, LOC_Os06g40940, LOC_Os02g41750, LOC_Os07g04270, LOC_Os12g24550, LOC_Os02g13770, LOC_Os11g29730, LOC_Os02g22710, LOC_Os09g35920, LOC_Os09g08600, LOC_Os03g29850, LOC_Os12g30600, LOC_Os08g03060, LOC_Os03g47160, LOC_Os09g18520, LOC_Os06g47610,
LOC_Os12g43340, LOC_Os04g58320, LOC_Os03g20860, LOC_Os07g42470, LOC_Os08g33010, LOC_Os01g39590, LOC_Os04g48410, LOC_Os08g21490, LOC_Os11g35890, LOC_Os11g39568, LOC_Os02g06340, LOC_Os09g36030, LOC_Os08g44210, LOC_Os05g28140, LOC_Os06g04840, LOC_Os04g14740, LOC_Os01g48490, LOC_Os07g35620, LOC_Os01g01580, LOC_Os01g73910, LOC_Os02g46370, LOC_Os09g32220, LOC_Os01g46020, LOC_Os04g40370, LOC_Os12g05070,
AIP2, LOC_Os08g07450, LOC_Os10g02760, LOC_Os12g09630, LOC_Os07g20840, LOC_Os01g62090, LOC_Os06g18160, LOC_Os10g22330, LOC_Os07g06850, LOC_Os11g14950, LOC_Os08g06450, LOC_Os06g16990, LOC_Os02g51310, LOC_Os08g42870, LOC_Os04g54564, LOC_Os09g29070, LOC_Os06g04640, LOC_Os03g03190, LOC_Os01g23570, LOC_Os07g27490, LOC_Os06g01160, LOC_Os09g21030, LOC_Os10g37880, LOC_Os01g21180, LOC_Os02g04900,
LOC_Os10g23890, LOC_Os12g07100, LOC_Os01g08580, LOC_Os03g61050, LOC_Os01g40980, LOC_Os05g29930, LOC_Os06g24550, LOC_Os09g12920, LOC_Os03g25950, LOC_Os09g06560, LOC_Os03g03800, LOC_Os08g10470, LOC_Os07g35050, LOC_Os04g09750, LOC_Os10g27360, LOC_Os11g38910, LOC_Os02g08150, LOC_Os02g45830, LOC_Os11g32390, LOC_Os02g33790, LOC_Os09g28530, LOC_Os07g07620, LOC_Os03g18729, LOC_Os10g18660, LOC_Os02g37030,
LOC_Os06g06090, LOC_Os11g08480, LOC_Os12g25710, LOC_Os07g26740, LOC_Os02g06320, LOC_Os06g01210, LOC_Os12g13290, LOC_Os07g44880, LOC_Os01g45370, LOC_Os02g52090, ChrUn.fgenesh.gene.65, LOC_Os05g39720, LOC_Os03g18590, LOC_Os04g29920, LOC_Os03g47300, LOC_Os12g06110, LOC_Os04g39340, LOC_Os04g51880, LOC_Os11g15750, LOC_Os07g31410, LOC_Os07g22950, LOC_Os07g19550, LOC_Os07g27850, LOC_Os03g26200, HIRL1,
LOC_Os03g07660, LOC_Os07g44000, LOC_Os03g17380, LOC_Os08g17655, LOC_Os04g52390, LOC_Os03g17174, LOC_Os04g59300, LOC_Os02g08370, LOC_Os10g33270, LOC_Os02g34910, LOC_Os05g14080, LOC_Os08g02210, LOC_Os01g45750, LOC_Os12g05740, LOC_Os05g46590, LOC_Os12g08300, LOC_Os03g62560, LOC_Os07g48090, LOC_Os05g05590, LOC_Os01g07000, LOC_Os09g23690, LOC_Os02g53169, LOC_Os03g48950, LOC_Os01g50960, LOC_Os06g36230,
LOC_Os01g27530, LOC_Os03g35510, LOC_Os10g28480, LOC_Os04g39510, LOC_Os05g45320, LOC_Os05g04870, LOC_Os08g42180, LOC_Os06g42000, LOC_Os01g41710, LOC_Os12g39320, LOC_Os01g18160, LOC_Os04g15560, LOC_Os08g34100, LOC_Os06g03150, LOC_Os04g36859, LOC_Os09g36710, LOC_Os02g44800, LOC_Os07g32610, LOC_Os02g04520, LOC_Os07g09660, LOC_Os05g04080, LOC_Os05g38010, LOC_Os06g51410, LOC_Os01g37030, LOC_Os05g51890,
LOC_Os05g11930, LOC_Os11g12400, LOC_Os04g24130, LOC_Os08g17680, LOC_Os07g11020, LOC_Os04g48970, LOC_Os12g04640, LOC_Os03g39830, LOC_Os05g24080, LOC_Os03g19610, LOC_Os06g46190, LOC_Os02g32814, LOC_Os04g42280, LOC_Os02g53400, LOC_Os07g05240, LOC_Os02g50940, LOC_Os07g44290, LOC_Os12g38650, LOC_Os02g14860, LOC_Os02g49680, LOC_Os06g14740, LOC_Os09g32968, LOC_Os10g32090, LOC_Os09g24460, LOC_Os05g32200,
LOC_Os07g10250, LOC_Os05g34914, LOC_Os08g06840, LOC_Os03g48040, LOC_Os07g13360, LOC_Os08g02204, LOC_Os02g27960, LOC_Os07g37680, LOC_Os01g21820, LOC_Os04g24410, LOC_Os04g41920, LOC_Os12g38100, LOC_Os03g07910, LOC_Os04g57480, LOC_Os03g50550, LOC_Os09g32790, LOC_Os10g37720, LOC_Os11g09820, LOC_Os10g23260, LOC_Os07g07340, LOC_Os04g41720, LOC_Os09g37810, LOC_Os07g39570, LOC_Os01g02480, LOC_Os01g24990,
LOC_Os12g41840, LOC_Os05g19510, LOC_Os07g37490, LOC_Os03g42350, LOC_Os04g53070, LOC_Os02g25624, LOC_Os03g41530, LOC_Os12g38500, LOC_Os02g56940, LOC_Os11g29850, LOC_Os06g22600, LOC_Os06g03710, LOC_Os04g56970, LOC_Os06g20750, LOC_Os08g12430, LOC_Os11g05630, LOC_Os12g12170, LOC_Os04g50790, LOC_Os06g40080, LOC_Os01g40570, LOC_Os02g36749, LOC_Os02g56010, LOC_Os07g39450, LOC_Os07g36840, LOC_Os11g26220,
LOC_Os06g10400, LOC_Os03g37050, LOC_Os11g31080, LOC_Os03g54010, LOC_Os01g50190, LOC_Os01g29030, LOC_Os02g12810, LOC_Os03g63999, LOC_Os11g28380, LOC_Os03g24300, LOC_Os06g13970, LOC_Os02g13290, LOC_Os01g61930, LOC_Os05g01510, LOC_Os01g39260, LOC_Os03g37970, LOC_Os03g04770, LOC_Os07g09690, LOC_Os01g57170, LOC_Os12g41540, LOC_Os01g06010, LOC_Os07g06070, LOC_Os05g25540, LOC_Os07g12810, LOC_Os03g63530,
LOC_Os01g54370, LOC_Os10g36750, LOC_Os02g06830, LOC_Os01g59190, LOC_Os08g34560, LOC_Os03g14170, LOC_Os05g34690, LOC_Os02g35590, LOC_Os02g30430, LOC_Os03g59610, LOC_Os04g09620, LOC_Os03g03230, LOC_Os02g20500, LOC_Os03g47022, LOC_Os09g37910, LOC_Os06g10580, LOC_Os08g35400, LOC_Os12g24960, LOC_Os08g04490, LOC_Os05g06000, LOC_Os06g20070, LOC_Os01g01510, LOC_Os08g10090, GSK4, LOC_Os08g10040,
LOC_Os07g24560, LOC_Os06g22919, LOC_Os07g47750, LOC_Os11g06470, LOC_Os01g15660, LOC_Os07g44170, LOC_Os05g18310, LOC_Os08g03620, LOC_Os06g42740, LOC_Os04g20000, LOC_Os07g19444, LOC_Os05g49240, LOC_Os06g45390, LOC_Os10g40080, LOC_Os08g40950, LOC_Os05g30710, LOC_Os07g36730, LOC_Os12g08040, LOC_Os09g33820, LOC_Os11g01770, LOC_Os06g46230, LOC_Os11g06240, LOC_Os01g40960, LOC_Os04g46360, LOC_Os10g42710,
LOC_Os05g49960, LOC_Os08g25280, LOC_Os03g24810, LOC_Os12g30510, LOC_Os07g10254, LOC_Os12g25680, LOC_Os08g05140, LOC_Os12g43110, LOC_Os03g30290, LOC_Os04g05740, LOC_Os07g36090, LOC_Os12g19100, LOC_Os04g44870, LOC_Os03g44340, LOC_Os03g40040, LOC_Os12g44000, LOC_Os11g34320, LOC_Os02g40150, LOC_Os06g01190, LOC_Os08g38050, LOC_Os10g36410, LOC_Os01g66340, LOC_Os07g07194, LOC_Os03g32642, LOC_Os10g37640,
LOC_Os05g12220, LOC_Os07g04470, LOC_Os07g27790, LOC_Os08g06810, LOC_Os01g33920, LOC_Os02g49740, LOC_Os07g40950, LOC_Os02g35820, LOC_Os04g05800, LOC_Os06g29800, LOC_Os05g10250, LOC_Os01g36530, LOC_Os08g37605, LOC_Os08g35430, LOC_Os12g01210, LOC_Os07g14140, LOC_Os01g16152, LOC_Os01g61920, LOC_Os10g31030, LOC_Os05g42000, LOC_Os11g41620, LOC_Os05g33040, LOC_Os06g07580, LOC_Os01g13940, LOC_Os05g37590,
LOC_Os07g27100, LOC_Os06g10900, LOC_Os08g40850, LOC_Os05g03870, LOC_Os10g30550, LOC_Os07g22400, LOC_Os06g37560, LOC_Os04g38630, LOC_Os11g11500, LOC_Os03g44560, LOC_Os05g32140, LOC_Os03g38510, LOC_Os01g61450, LOC_Os03g29045, LOC_Os05g38070, LOC_Os08g26200, LOC_Os05g03780, LOC_Os11g05310, LOC_Os05g21060, LOC_Os05g34910, LOC_Os11g15200, LOC_Os04g03110, LOC_Os07g40130, LOC_Os03g22070, LOC_Os08g25864,
LOC_Os12g01970, LOC_Os01g66190, LOC_Os10g38940, LOC_Os02g10170, LOC_Os06g24690, LOC_Os02g03560, LOC_Os01g20850, LOC_Os01g42700, LOC_Os11g05640, LOC_Os04g30220, LOC_Os03g54930, LOC_Os03g26570, LOC_Os06g44450, LOC_Os01g02720, LOC_Os12g06380, LOC_Os02g45950, LOC_Os02g05630, LOC_Os08g04480, LOC_Os08g09770, LOC_Os10g18180, LOC_Os07g06760, LOC_Os02g47040, LOC_Os01g18640, LOC_Os11g04690, LOC_Os06g35730,
LOC_Os03g26190, LOC_Os05g49670, LOC_Os07g20150, LOC_Os03g04850, LOC_Os12g02090, LOC_Os04g17700, LOC_Os09g29900, LOC_Os01g03520, LOC_Os01g21050, LOC_Os02g33580, LOC_Os01g56800, LOC_Os06g44240, LOC_Os03g45344, LOC_Os12g43130, LOC_Os01g35960, LOC_Os09g31050, LOC_Os03g22530, LOC_Os11g31450, LOC_Os07g18300, LOC_Os07g37550, LOC_Os04g40290, LOC_Os11g17920, LOC_Os07g04500, LOC_Os02g40870, LOC_Os01g58230,
LOC_Os12g01810, LOC_Os06g47980, ChrSy.fgenesh.gene.78, LOC_Os07g05410, LOC_Os10g32140, LOC_Os02g46400, LOC_Os02g17390, LOC_Os12g32650, LOC_Os08g23590, LOC_Os10g03770, LOC_Os05g06040, LOC_Os10g19331, LOC_Os03g47460, LOC_Os04g38170, LOC_Os12g01130, LOC_Os01g70100, LOC_Os09g11520, LOC_Os02g54230, LOC_Os11g37140, LOC_Os12g27070, LOC_Os03g25304, LOC_Os05g19370, LOC_Os06g10030, LOC_Os07g25790, LOC_Os01g10195,
LOC_Os03g14700, LOC_Os02g34640, LOC_Os09g36640, LOC_Os05g03820, LOC_Os01g37510, LOC_Os12g38640, LOC_Os06g42840, LOC_Os03g30630, LOC_Os07g35060, LOC_Os06g47834, LOC_Os07g05145, LOC_Os01g29409, LOC_Os07g09060, LOC_Os01g73120, LOC_Os10g21574, LOC_Os01g53480, LOC_Os02g13860, LOC_Os12g15590, LOC_Os11g24800, LOC_Os07g40820, LOC_Os01g05970, LOC_Os01g71970, LOC_Os05g41700, LOC_Os04g41820, LOC_Os07g07490,
LOC_Os07g01740, LOC_Os12g41190, LOC_Os05g34880, LOC_Os03g51510, LOC_Os06g40500, LOC_Os06g50110, LOC_Os11g41630, LOC_Os09g21802, LOC_Os02g13900, LOC_Os08g31270, LOC_Os05g15370, LOC_Os09g14550, LOC_Os02g33250, LOC_Os03g10670, LOC_Os01g58220, LOC_Os10g37580, LOC_Os02g32600, LOC_Os11g04370, LOC_Os03g18440, LOC_Os11g39220, LOC_Os12g37960, LOC_Os08g05020, LOC_Os03g29864, LOC_Os08g15370, LOC_Os03g24000,
LOC_Os06g04030, LOC_Os01g06240, LOC_Os12g35010, LOC_Os09g24770, LOC_Os10g31050, LOC_Os01g67730, LOC_Os01g32160, LOC_Os11g37730, LOC_Os06g19250, LOC_Os07g48180, LOC_Os02g27900, LOC_Os02g15700, LOC_Os08g05460, LOC_Os09g24440, LOC_Os02g55930, LOC_Os10g31840, LOC_Os05g09430, LOC_Os11g11520, LOC_Os11g29930, LOC_Os08g34130, LOC_Os04g10750, LOC_Os09g09450, LOC_Os11g22660, LOC_Os08g37560, LOC_Os12g18670,
LOC_Os08g05380, LOC_Os04g40990, LOC_Os01g34360, LOC_Os10g02330, LOC_Os03g03220, LOC_Os12g10510, LOC_Os03g15033, LOC_Os01g47230, LOC_Os03g07570, LOC_Os05g34570, LOC_Os05g02700, LOC_Os02g05890, LOC_Os03g44550, LOC_Os03g53340, LOC_Os04g11090, LOC_Os09g39130, LOC_Os11g01420, LOC_Os02g17650, LOC_Os02g41920, LOC_Os01g56160, LOC_Os04g27850, LOC_Os07g25390, LOC_Os07g37590, LOC_Os02g10160, LOC_Os03g62880,
LOC_Os03g16812, LOC_Os09g07630, LOC_Os02g13880, LOC_Os01g03160, LOC_Os08g44200, LOC_Os09g27840, LOC_Os05g20330, LOC_Os04g14370, LOC_Os04g59394, LOC_Os05g23590, LOC_Os03g55100, LOC_Os12g28390, LOC_Os01g22880, LOC_Os08g41980, LOC_Os09g17730, LOC_Os11g11610, LOC_Os09g35830, LOC_Os01g20860, LOC_Os08g04700, LOC_Os10g27470, LOC_Os08g40360, LOC_Os10g42320, LOC_Os12g41620, LOC_Os06g12140, LOC_Os04g01008,
LOC_Os05g35620, LOC_Os12g28440, LOC_Os05g23220, LOC_Os09g28100, LOC_Os09g11130, LOC_Os11g04000, LOC_Os12g30960, LOC_Os09g36800, LOC_Os06g40430, LOC_Os11g30520, LOC_Os12g27110, LOC_Os02g22060, LOC_Os03g20800, LOC_Os02g26530, LOC_Os09g18560, LOC_Os12g38880, LOC_Os01g02020, LOC_Os05g01840, LOC_Os06g14070, LOC_Os01g65169, LOC_Os03g57110, LOC_Os02g55050, LOC_Os01g68440, LOC_Os03g22650, LOC_Os03g28910,
LOC_Os03g28350, LOC_Os07g25550, LOC_Os07g08950, LOC_Os01g56700, LOC_Os11g30530, LOC_Os04g54190, LOC_Os11g44200, LOC_Os07g23900, LOC_Os04g08160, LOC_Os05g27780, LOC_Os04g16050, LOC_Os01g67054, LOC_Os01g06290, LOC_Os03g52680, LOC_Os08g32800, LOC_Os01g23190, LOC_Os05g49680, LOC_Os08g17610, LOC_Os05g49000, LOC_Os09g15330, LOC_Os03g33770, LOC_Os08g28930, LOC_Os05g04950, LOC_Os01g31690, LOC_Os03g10410,
LOC_Os07g07160, LOC_Os04g20360, LOC_Os07g04510, LOC_Os03g10170, LOC_Os11g17940, LOC_Os11g08740, LOC_Os05g43170, LOC_Os04g33370, LOC_Os07g38850, LOC_Os05g01020, LOC_Os07g07400, LOC_Os04g30000, LOC_Os06g47730, LOC_Os10g25380, LOC_Os07g30650, LOC_Os08g35910, LOC_Os06g05200, LOC_Os12g09230, LOC_Os01g10830, LOC_Os10g06470, LOC_Os05g41130, LOC_Os02g13640, LOC_Os07g48690, ChrUn.fgenesh.gene.69, LOC_Os03g46060,
LOC_Os01g10880, LOC_Os11g27670, LOC_Os01g67630, LOC_Os01g57294, LOC_Os04g47110, LOC_Os10g39930, LOC_Os01g73460, LOC_Os06g09650, ChrUn.fgenesh.gene.34, LOC_Os01g67720, LOC_Os12g17680, LOC_Os12g32536, LOC_Os01g07520, LOC_Os10g22610, LOC_Os07g27630, LOC_Os07g13170, LOC_Os12g35020, LOC_Os06g29240, LOC_Os08g16290, LOC_Os03g07150, LOC_Os12g13140, LOC_Os11g03900, LOC_Os06g39260, LOC_Os10g10214, LOC_Os02g01820,
LOC_Os11g04570, LOC_Os09g08580, LOC_Os08g09570, LOC_Os09g31019, LOC_Os11g45370, LOC_Os02g09510, LOC_Os08g32970, LOC_Os12g36890, LOC_Os05g44930, LOC_Os10g41880, LOC_Os03g21560, LOC_Os03g61990, LOC_Os03g25690, LOC_Os12g08600, LOC_Os06g45680, LOC_Os02g46770, LOC_Os01g11130, LOC_Os08g16720, LOC_Os06g51084, LOC_Os06g12150, LOC_Os09g29680, LOC_Os12g16080, LOC_Os06g46520, LOC_Os05g46890, LOC_Os02g26850,
LOC_Os05g08710, LOC_Os12g09990, LOC_Os07g04650, LOC_Os11g34130, LOC_Os02g21910, LOC_Os03g05540, LOC_Os10g32444, LOC_Os09g11000, LOC_Os01g43220, LOC_Os03g51479, LOC_Os11g31900, LOC_Os11g34490, LOC_Os08g43530, LOC_Os10g25487, LOC_Os08g33190, LOC_Os01g28980, LOC_Os03g23250, LOC_Os06g03090, LOC_Os01g05610, LOC_Os07g07510, LOC_Os10g20990, LOC_Os09g19440, LOC_Os04g12330, LOC_Os06g16070, LOC_Os05g27940,
LOC_Os07g43750, LOC_Os08g09100, LOC_Os02g46410, LOC_Os03g52750, LOC_Os06g07978, LOC_Os05g39380, LOC_Os11g26660, LOC_Os03g36600, LOC_Os12g19600, LOC_Os07g19030, LOC_Os03g51050, LOC_Os07g35340, LOC_Os04g43570, LOC_Os10g31810, LOC_Os01g73310, LOC_Os06g29890, LOC_Os04g46950, LOC_Os06g48150, LOC_Os02g22810, LOC_Os08g16260, LOC_Os02g45640, LOC_Os04g06650, LOC_Os02g14610, LOC_Os05g06560, LOC_Os01g73890,
LOC_Os04g16450, LOC_Os06g36460, LOC_Os05g19480, LOC_Os01g52120, LOC_Os12g30800, LOC_Os01g13710, LOC_Os04g51800, LOC_Os06g37760, LOC_Os07g07600, LOC_Os11g32759, LOC_Os04g32010, LOC_Os11g32090, LOC_Os06g49860, LOC_Os05g02690, LOC_Os03g44720, LOC_Os03g24950, LOC_Os01g21620, LOC_Os01g05260, LOC_Os09g39610, LOC_Os01g14380, LOC_Os07g07920, LOC_Os06g41720, LOC_Os07g40880, LOC_Os02g31230, LOC_Os12g29550,
LOC_Os12g33790, LOC_Os04g21090, LOC_Os10g41090, LOC_Os07g07220, LOC_Os04g45190, LOC_Os07g41420, LOC_Os04g14730, LOC_Os06g09010, LOC_Os01g05080, LOC_Os05g13390, LOC_Os07g39630, LOC_Os04g57490, LOC_Os05g10520, LOC_Os12g30330, LOC_Os06g11740, LOC_Os05g30900, LOC_Os01g52110, LOC_Os06g44660, LOC_Os08g30830, LOC_Os08g39950, LOC_Os08g25230, LOC_Os02g27140, LOC_Os01g62440, LOC_Os07g30440, LOC_Os08g43230,
LOC_Os02g35070, LOC_Os09g30000, LOC_Os03g38270, LOC_Os12g42260, LOC_Os02g20990, LOC_Os02g49530, LOC_Os04g09340, LOC_Os07g06400, LOC_Os11g19780, LOC_Os07g39970, LOC_Os08g36120, LOC_Os12g34874, LOC_Os04g40740, LOC_Os12g40780, LOC_Os07g36140, LOC_Os03g48340, LOC_Os04g02780, LOC_Os01g52260, LOC_Os01g71750, LOC_Os05g04570, LOC_Os05g45310, LOC_Os02g05600, LOC_Os11g25980, LOC_Os01g62830, LOC_Os09g34847,
LOC_Os11g40030, LOC_Os04g25410, LOC_Os07g49090, LOC_Os06g41210, LOC_Os09g26700, LOC_Os01g33830, LOC_Os01g07376, LOC_Os09g13530, LOC_Os11g03410, LOC_Os12g22790, LOC_Os05g39374, LOC_Os09g32972, LOC_Os02g27760, LOC_Os05g11470, LOC_Os03g15470, LOC_Os10g26150, LOC_Os03g59780, LOC_Os02g28140, LOC_Os07g46620, LOC_Os06g21600, LOC_Os02g07250, LOC_Os07g18050, LOC_Os11g13890, LOC_Os03g60250, LOC_Os12g39820,
LOC_Os04g43870, LOC_Os01g38640, LOC_Os05g48380, LOC_Os11g17954, LOC_Os12g02380, LOC_Os01g68420, LOC_Os06g08770, LOC_Os03g57149, LOC_Os01g01910, LOC_Os02g50030, LOC_Os05g14830, LOC_Os10g41650, LOC_Os07g15670, LOC_Os05g23720, LOC_Os03g41640, LOC_Os02g15704, LOC_Os02g13790, LOC_Os06g04520, LOC_Os05g46700, LOC_Os03g60370, LOC_Os12g32800, LOC_Os12g04934, LOC_Os06g11430, LOC_Os06g16130, LOC_Os11g35110,
LOC_Os07g41580, LOC_Os08g17390, LOC_Os08g40570, LOC_Os02g04670, LOC_Os09g21210, LOC_Os10g37899, LOC_Os02g10830, LOC_Os07g43120, LOC_Os01g71430, LOC_Os07g41694, LOC_Os06g07240, LOC_Os08g17050, LOC_Os02g19390, LOC_Os01g67480, LOC_Os08g10700, LOC_Os02g58490, LOC_Os03g08810, LOC_Os11g06360, LOC_Os04g35090, LOC_Os06g13890, LOC_Os10g21800, LOC_Os06g19220, LOC_Os09g34170, LOC_Os04g37450, LOC_Os01g70980,
LOC_Os12g04924, LOC_Os02g33170, LOC_Os05g31290, ChrUn.fgenesh.gene.74, LOC_Os04g13220, LOC_Os01g05530, LOC_Os02g39530, LOC_Os10g18500, LOC_Os04g47912, LOC_Os01g43040, LOC_Os03g19070, LOC_Os02g01340, LOC_Os08g07030, LOC_Os11g03590, LOC_Os10g18084, LOC_Os06g22900, LOC_Os01g74350, LOC_Os11g04480, LOC_Os08g36580, LOC_Os01g27520, LOC_Os09g26004, LOC_Os11g05350, LOC_Os02g21630, LOC_Os11g38959, LOC_Os04g27840,
LOC_Os06g47740, LOC_Os08g27130, LOC_Os11g30300, LOC_Os08g35920, LOC_Os04g47580, LOC_Os02g57800, LOC_Os01g47210, LOC_Os06g24910, LOC_Os05g16490, LOC_Os12g03500, LOC_Os08g30380, LOC_Os05g50240, LOC_Os09g25740, LOC_Os04g26130, LOC_Os08g10570, LOC_Os01g14910, LOC_Os01g18730, LOC_Os03g14950, LOC_Os02g27800, LOC_Os01g21440, LOC_Os04g35390, LOC_Os01g73440, LOC_Os01g11690, LOC_Os01g50730, LOC_Os08g35990,
LOC_Os09g30970, LOC_Os09g24850, LOC_Os10g32060, LOC_Os02g04510, LOC_Os05g46060, LOC_Os01g35830, LOC_Os10g27460, LOC_Os06g01370, LOC_Os04g21580, ChrUn.fgenesh.gene.22, LOC_Os02g53770, LOC_Os12g02440, LOC_Os03g47930, LOC_Os10g15030, LOC_Os03g12064, LOC_Os08g33460, LOC_Os05g07020, LOC_Os01g73090, LOC_Os12g38780, LOC_Os07g12150, LOC_Os06g44620, LOC_Os02g43860, LOC_Os08g33100, LOC_Os11g01520, LOC_Os07g43500,
LOC_Os06g42610, LOC_Os07g08760, LOC_Os12g02790, LOC_Os11g42300, LOC_Os05g33700, LOC_Os02g40680, LOC_Os11g34240, LOC_Os08g38100, LOC_Os01g62810, LOC_Os02g32390, LOC_Os08g30820, LOC_Os08g31510, LOC_Os05g34950, LOC_Os05g07250, LOC_Os03g09100, LOC_Os02g15750, LOC_Os03g39129, LOC_Os11g07660, LOC_Os12g37070, LOC_Os11g05930, LOC_Os05g51210, LOC_Os08g44900, LOC_Os05g39410, LOC_Os04g33060, LOC_Os07g33690,
LOC_Os02g52330, LOC_Os09g09290, LOC_Os03g58230, LOC_Os02g07840, LOC_Os07g43910, LOC_Os11g36440, LOC_Os04g24250, LOC_Os02g21480, LOC_Os06g11070, LOC_Os06g40900, LOC_Os04g35280, LOC_Os07g26950
